Organism: Nonomuraea polychroma. Proteins placed by automatic annotation (unreviewed entries).

Sub-pathway: 7,8-dihydroneopterin triphosphate from GTP
Step 1 of 1: GTP cyclohydrolase I (EC 3.5.4.16). Genes: folE (EDD27_8531, A0A438MIR4)
  GTP + H2O = 7,8-dihydroneopterin 3'-triphosphate + formate + H(+) [RHEA:17473]

Pathway: 7,8-dihydroneopterin triphosphate biosynthesis (cofactor biosynthesis) in Nonomuraea polychroma.
